Organism: Salirhabdus euzebyi. Proteins placed by automatic annotation (unreviewed entries).

Sub-pathway: thiamine diphosphate from thiamine phosphate
Step 1 of 1: thiamine-phosphate kinase (EC 2.7.4.16). Genes: thiL (HNQ94_003346, A0A841Q9D0)
  thiamine phosphate + ATP = thiamine diphosphate + ADP [RHEA:15913]

Not placed at a step:
Member: tRNA uracil 4-sulfurtransferase (EC 2.8.1.4). Genes: thiI (HNQ94_000544, A0A841Q1J3)
  [ThiI sulfur-carrier protein]-S-sulfanyl-L-cysteine + a uridine in tRNA + 2 reduced [2Fe-2S]-[ferredoxin] + ATP + H(+) = [ThiI sulfur-carrier protein]-L-cysteine + a 4-thiouridine in tRNA + 2 oxidized [2Fe-2S]-[ferredoxin] + AMP + diphosphate [RHEA:24176]
  [ThiS sulfur-carrier protein]-C-terminal Gly-Gly-AMP + S-sulfanyl-L-cysteinyl-[cysteine desulfurase] + AH2 = [ThiS sulfur-carrier protein]-C-terminal-Gly-aminoethanethioate + L-cysteinyl-[cysteine desulfurase] + A + AMP + 2 H(+) [RHEA:43340]

Pathway: thiamine diphosphate biosynthesis (cofactor biosynthesis) in Salirhabdus euzebyi.
